Organism: Owenweeksia hongkongensis DSM 17368. Proteins placed by automatic annotation (unreviewed entries).

Other members. Genes: Oweho_3543 (G8R784)

Pathway: dimethylallyl diphosphate biosynthesis (isoprenoid biosynthesis) in Owenweeksia hongkongensis DSM 17368.
